Organism: Streptomyces afghaniensis 772. Proteins placed by automatic annotation (unreviewed entries).

Member: valine dehydrogenase (NAD(+)) (EC 1.4.1.23). Genes: STAFG_8377 (S4MG75)
  L-valine + NAD(+) + H2O = 3-methyl-2-oxobutanoate + NH4(+) + NADH + H(+) [RHEA:30763]

Pathway: L-valine degradation (amino-acid degradation) in Streptomyces afghaniensis 772.
